Path2Models BMID000000141431: Stilbenoid, diarylheptanoid and gingerol biosynthesis
Organism: Selaginella moellendorffii
7 reactions and 7 genes.
The model assigns no subsystems; reactions are grouped by the KEGG pathway of their KEGG reaction, so a group may be only a fragment of its pathway. Arrows are two-way because the pipeline did not curate directions.

- H(+) + S-adenosyl-L-homocysteine + feruloyl-CoA <-> S-adenosyl-L-methionine + caffeoyl-CoA in the intracellular. S-Adenosyl-L-methionine:caffeoyl-CoA 3-O-methyltransferase (EC 2.1.1.104), encoded by LOC9657124 [SELMODRAFT_158563] or LOC9655281 [SELMODRAFT_266699].
- CoA + chlorogenate <-> caffeoyl-CoA + (-)-quinate in the intracellular. Caffeoyl-CoA:quinate O-(3,4-dihydroxycinnamoyl)transferase (EC 2.3.1.133, 2.3.1.99, 3.1.2.-), encoded by LOC9639648 [SELMODRAFT_450171] or LOC9659834 [SELMODRAFT_450172].
- CoA + caffeoylshikimate <-> caffeoyl-CoA + shikimate in the intracellular. 5-O-caffeoylshikimic acid:shikimate hydroxycinnamoyltransferase (EC 2.3.1.133, 3.1.2.-), encoded by LOC9639648 [SELMODRAFT_450171] or LOC9659834 [SELMODRAFT_450172].
- CoA + 4-coumaroylshikimate <-> 4-coumaroyl-CoA + shikimate in the intracellular. 4-Coumaroyl-CoA:shikimate O-(hydroxycinnamoyl)transferase (EC 2.3.1.133), encoded by LOC9639648 [SELMODRAFT_450171] or LOC9659834 [SELMODRAFT_450172].
- CoA + trans-5-O-(4-coumaroyl)-D-quinate <-> 4-coumaroyl-CoA + (-)-quinate in the intracellular. p-coumaroyl-CoA:quinate hydroxycinnamoyltransferase (EC 2.3.1.133), encoded by LOC9639648 [SELMODRAFT_450171] or LOC9659834 [SELMODRAFT_450172].
- H2O + 4-coumaroyl-CoA + NADP(+) <-> H(+) + dioxygen + NADPH + (E)-cinnamoyl-CoA(4-) in the intracellular. trans-cinnamate,NADPH:oxygen oxidoreductase (4-hydroxylating) (EC 1.14.13.11), encoded by LOC9638359 [SELMODRAFT_450569] or LOC9655932 [SELMODRAFT_450570].
- piceatannol <-> trans-resveratrol in the intracellular. R04257 (EC 1.14.-.-), encoded by LOC9653717 [SELMODRAFT_108700].

Genes: LOC9657124, LOC9655281, LOC9639648, LOC9659834, LOC9638359, LOC9655932, LOC9653717